beta-Alanine metabolism - Heyndrickxia sporothermodurans
KEGG pathway hspo00410
Organism: Heyndrickxia sporothermodurans (Prokaryotes > Bacteria > Bacilli > Heyndrickxia)
Projected from a reference pathway through KEGG orthologs, so not all of it need apply to this organism.
Only part of this genome's gene assignments is listed here.
Class: Metabolism > Metabolism of other amino acids

Reactions
* Propanoyl-CoA <=> Propenoyl-CoA. Electron-transferring flavoprotein + Propanoyl-CoA <=> Reduced electron-transferring flavoprotein + Propenoyl-CoA (R04432, EC 1.3.8.1). Catalysed by butyryl-CoA dehydrogenase: JGZ69_06330.
* L-Aspartate => beta-Alanine. L-Aspartate <=> beta-Alanine + CO2 (R00489, EC 4.1.1.11, 4.1.1.15). Catalysed by aspartate 1-decarboxylase: panD (JGZ69_17305); glutamate decarboxylase: JGZ69_04825.
* 3-Ureidopropionate <=> beta-Alanine. 3-Ureidopropionate + H2O <=> beta-Alanine + CO2 + Ammonia (R00905, EC 3.5.1.6). Catalysed by beta-ureidopropionase / N-carbamoyl-L-amino-acid hydrolase: JGZ69_12565, JGZ69_21525.
* 3-Aminopropanal => beta-Alanine. 3-Aminopropanal + NAD+ + H2O <=> beta-Alanine + NADH + H+ (R00904, EC 1.2.1.3). Catalysed by aldehyde dehydrogenase (NAD+): JGZ69_12550.
* 4-Aminobutyraldehyde => 4-Aminobutanoate. 4-Aminobutyraldehyde + NAD+ + H2O <=> 4-Aminobutanoate + NADH + H+ (R02549, EC 1.2.1.3). Catalysed by aldehyde dehydrogenase (NAD+): JGZ69_12550.
